Nucleotide metabolism > pyrimidines > de novo biosynthesis > CTP synthetase
Marchantia polymorpha, MapMan bin assignment (PLAZA 5.0)

Identifier: 6.2.1.6
Parent bin: Nucleotide metabolism > pyrimidines > de novo biosynthesis

Genes assigned to this bin (1):
- Mapoly0035s0030
